Organism: Brassica oleracea
Source: MapMan bin assignment (PLAZA 5.0)

Genes assigned to this bin (2):
- BolC4t22226H
- BolC9t59592H

MapMan bin: Protein translocation > nucleus > nucleocytoplasmic transport > nuclear pore complex (NPC) > central subcomplex > nucleoporin (NUP62)
Identifier: 23.5.1.1.6.2
Parent bin: Protein translocation > nucleus > nucleocytoplasmic transport > nuclear pore complex (NPC) > central subcomplex
